UMP biosynthesis via salvage pathway in Salpingoeca rosetta

Class: Pyrimidine metabolism. Proteins placed by automatic annotation (unreviewed entries).

Sub-pathway: UMP from uridine
Step 1 of 1: uridine/cytidine kinase (EC 2.7.1.48). Genes: PTSG_06600 (F2UFG2)
  cytidine + ATP = CMP + ADP + H(+) [RHEA:24674]
  uridine + ATP = UMP + ADP + H(+) [RHEA:16825]
